Pathway: Base excision repair - Oceanimonas pelagia
KEGG pathway ope03410
Organism: Oceanimonas pelagia (Prokaryotes > Bacteria > other Gammaproteobacteria > Oceanimonas)
Projected from a reference pathway through KEGG orthologs, so not all of it need apply to this organism.
Class: Genetic Information Processing > Replication and repair

Base excision repair (BER) is the predominant DNA damage repair pathway for the processing of small base lesions, derived from oxidation and alkylation damages. BER is normally defined as DNA repair initiated by lesion-specific DNA glycosylases and completed by either of the two sub-pathways: short-patch BER where only one nucleotide is replaced and long-patch BER where 2-13 nucleotides are replaced. Each sub-pathway of BER relies on the formation of protein complexes that assemble at the site of the DNA lesion and facilitate repair in a coordinated fashion. This process of complex formation appears to provide an increase in specificity and efficiency to the BER pathway, thereby facilitating the maintenance of genome integrity by preventing the accumulation of highly toxic repair intermediates.

Genes:
* nth (PU634_06870): endonuclease III [K10773; EC 3.2.2.-, 4.2.99.18]
* ung (PU634_04005): uracil-DNA glycosylase [K03648; EC 3.2.2.27]
* mutY (PU634_13395): A/G-specific adenine glycosylase [K03575; EC 3.2.2.31]
* mutM (PU634_14880): bifunctional DNA-formamidopyrimidine glycosylase/DNA-(apurinic or apyrimidinic site) lyase [K10563; EC 3.2.2.23, 4.2.99.18]
* PU634_15540: DNA-3-methyladenine glycosylase I [K01246; EC 3.2.2.20]
* xthA (PU634_02820): exodeoxyribonuclease III [K01142; EC 3.1.11.2]
* polA (PU634_16145): DNA polymerase I [K02335; EC 2.7.7.7]
* recJ (PU634_01475): single-stranded-DNA-specific exonuclease RecJ [K07462; EC 3.1.-.-]
* ligA (PU634_03060): NAD-dependent DNA ligase LigA [K01972; EC 6.5.1.2]
